Fatty acid beta-oxidation in Luteipulveratus mongoliensis

Class: Lipid metabolism. Proteins placed by automatic annotation (unreviewed entries).

Member: 3-hydroxyacyl-CoA dehydrogenase (EC 1.1.1.35). Genes: VV02_00105 (A0A0K1JD61), VV02_16285 (A0A0K1JKE2)
  a (3S)-3-hydroxyacyl-CoA + NAD(+) = a 3-oxoacyl-CoA + NADH + H(+) [RHEA:22432]
